Glutathione metabolism - Helicobacter pullorum
KEGG pathway hpul00480
Organism: Helicobacter pullorum (Prokaryotes > Bacteria > Campylobacterota > Helicobacter)
The steps and any description are KEGG's general ones. This genome's genes are matched to them by orthology.
Only part of this genome's gene assignments is listed here.
Class: Metabolism > Metabolism of other amino acids

Reactions
- Cys-Gly => Glycine + L-Cysteine. Cys-Gly + H2O <=> L-Cysteine + Glycine (R00899, EC 3.4.11.1). Catalysed by leucyl aminopeptidase: pepA (NCTC13154_01134).
- R-S-Cysteinylglycine => S-Substituted L-cysteine + Glycine. R-S-Cysteinylglycine + H2O <=> S-Substituted L-cysteine + Glycine (R04951, EC 3.4.11.1). Catalysed by leucyl aminopeptidase: pepA.
- NADP+ => NADPH. Isocitrate + NADP+ <=> 2-Oxoglutarate + CO2 + NADPH + H+ (R00267, EC 1.1.1.42). Catalysed by isocitrate dehydrogenase: icd (NCTC13154_01719).
